Organism: Venustampulla echinocandica. Proteins placed by automatic annotation (unreviewed entries).

Sub-pathway: dimethylallyl diphosphate from isopentenyl diphosphate
Step 1 of 1: isopentenyl-diphosphate Delta-isomerase (EC 5.3.3.2). Genes: BP5553_10020 (A0A370TA50)
  isopentenyl diphosphate = dimethylallyl diphosphate [RHEA:23284]

Pathway: dimethylallyl diphosphate biosynthesis (isoprenoid biosynthesis) in Venustampulla echinocandica.
